One subsystem of Gut microbiome atlas model msp_1194, a genome-scale metabolic model of unclassified Lachnoclostridium (metagenomic species pangenome msp_1194): 31 reactions.
The model file names no subsystems; reactions are grouped by the subsystem or pathway that their identifiers have in BiGG, VMH, KEGG or MetaCyc, so a group may be only a fragment of its pathway.

1. Cytidine-5'-monophosphate phosphoribo(deoxyribo)hydrolase, EC 3.2.2.10
   H2O + CMP <=> ribose-5-phosphate + Cytosine  (cytosol)

2. Cytidine-5'-monophosphate phosphohydrolase, EC 3.1.3.5, 3.1.3.5
   H2O + CMP => Phosphate + H+ + Cytidine  (cytosol)

3. ATP:cytidine 5'-phosphotransferase, EC 2.7.1.48
   ATP + Cytidine => ADP + CMP  (cytosol)

4. UTP:cytidine 5'-phosphotransferase, EC 2.7.1.48
   UTP + Cytidine => UDP + CMP  (cytosol)

5. GTP:cytidine 5'-phosphotransferase, EC 2.7.1.48
   GTP + Cytidine => GDP + CMP  (cytosol)

6. ITP:cytidine 5'-phosphotransferase, EC 2.7.1.48
   ITP + Cytidine => CMP + IDP  (cytosol)

7. Cytidine aminohydrolase, EC 3.5.4.5
   H2O + H+ + Cytidine => NH3 + Uridine  (cytosol)

8. ATP:uridine 5'-phosphotransferase, EC 2.7.1.48
   ATP + Uridine => ADP + UMP  (cytosol)

9. ATP:nucleoside-phosphate phosphotransferase, EC 2.7.4.4, 2.7.4.14, 2.7.4.22, 2.7.4.-
   ATP + UMP <=> ADP + UDP  (cytosol)

10. Uridine 5'-monophosphate phosphohydrolase, EC 3.1.3.5, 3.1.3.5
   H2O + UMP => Phosphate + H+ + Uridine  (cytosol)

11. UTP:uridine 5'-phosphotransferase, EC 2.7.1.48
   UTP + Uridine => UDP + UMP  (cytosol)

12. Orotidine-5'-phosphate carboxy-lyase, EC 4.1.1.23
   H+ + Orotidylic acid <=> CO2 + UMP  (cytosol)

13. GTP:uridine 5'-phosphotransferase, EC 2.7.1.48
   GTP + Uridine => GDP + UMP  (cytosol)

14. ITP:uridine 5'-phosphotransferase, EC 2.7.1.48
   ITP + Uridine => IDP + UMP  (cytosol)

15. dGTP:uridine 5'-phosphotransferase, EC 2.7.1.48
   dGTP + Uridine => UMP + dGDP  (cytosol)

16. dUTP:uridine 5'-phosphotransferase, EC 2.7.1.48
   Uridine + dUTP => UMP + dUDP  (cytosol)

17. dGTP:cytidine 5'-phosphotransferase, EC 2.7.1.48
   dGTP + Cytidine => CMP + dGDP  (cytosol)

18. dUTP:cytidine 5'-phosphotransferase, EC 2.7.1.48
   dUTP + Cytidine => CMP + dUDP  (cytosol)

19. ATP:CMP phosphotransferase, EC 2.7.4.14
   ATP + CMP <=> ADP + CDP  (cytosol)

20. UTP:ammonia ligase(ADP-forming), EC 6.3.4.2
   H2O + ATP + L-Glutamine + UTP => ADP + Phosphate + L-Glutamate + CTP + 2 H+  (cytosol)

21. Carbon-dioxide:L-glutamine amido-ligase (ADP-forming,, EC 6.3.5.5
   H2O + 2 ATP + L-Glutamine + H2CO3 => 2 ADP + Phosphate + L-Glutamate + H+ + Carbamoylphosphate  (cytosol)

22. (S)-Dihydroorotate:(acceptor) oxidoreductase, EC 1.3.1.14, 1.3.99.11, 1.3.3.2
   NADH + H+ + Orotate => NAD + S-Dihydroorotate  (cytosol)

23. (S)-Dihydroorotate amidohydrolase, EC 3.5.2.3
   H2O + S-Dihydroorotate <=> H+ + N-Carbamoyl-L-aspartate  (cytosol)

24. ATP:dTMP phosphotransferase, EC 2.7.4.12, 2.7.4.9
   ATP + dTMP <=> ADP + dTDP  (cytosol)

25. Deoxycytidine aminohydrolase, EC 3.5.4.14, 3.5.4.5
   H2O + H+ + Deoxycytidine => NH3 + Deoxyuridine  (cytosol)

26. ATP:deoxyuridine 5'-phosphotransferase, EC 2.7.1.21
   ATP + Deoxyuridine => ADP + dUMP  (cytosol)

27. 5'-nucleotidase (dUMP), EC 3.1.3.5, 3.1.3.5
   H2O + dUMP => Phosphate + H+ + Deoxyuridine  (cytosol)

28. Ribonucleotide reductase: UTP, EC 1.17.4.2
   UTP + trdrd => H2O + dUTP + trdox  (cytosol)

29. dUTP nucleotidohydrolase, EC 3.6.1.19, 3.6.1.23
   H2O + dUTP => PPi + dUMP  (cytosol)

30. TRDR, EC 1.6.4.5, 1.8.1.9
   NADP + trdrd => NADPH + H+ + trdox  (cytosol)

31. 2'-Deoxyuridine 5'-diphosphate:oxidized-thioredoxin, EC 1.17.4.1
   UDP + trdrd => H2O + dUDP + trdox  (cytosol)

Subsystem: Pyrimidine metabolism